Valine, leucine and isoleucine biosynthesis - Polystyrenella longa
KEGG pathway plon00290
Organism: Polystyrenella longa (Prokaryotes > Bacteria > Planctomycetota > Polystyrenella)
Derived from the reference map by orthology, which does not show that the pathway is active here.
Only part of this genome's gene assignments is listed here.
Class: Metabolism > Amino acid metabolism

Valine/isoleucine biosynthesis, pyruvate => valine / 2-oxobutanoate => isoleucine (module M00019, complete in this genome):
Step 1: Pyruvate => (S)-2-Acetolactate. (S)-2-Acetolactate + CO2 <=> 2 Pyruvate (R00226, EC 2.2.1.6). Catalysed by acetolactate synthase I/II/III large subunit: ilvB (Pla110_08690); acetolactate synthase I/III small subunit: ilvH (Pla110_38980).
Step 2: (S)-2-Acetolactate <=> 3-Hydroxy-3-methyl-2-oxobutanoic acid (R05071, EC 1.1.1.86). Catalysed by ketol-acid reductoisomerase: ilvC (Pla110_30060).
Step 3: 3-Hydroxy-3-methyl-2-oxobutanoic acid <=> (R)-2,3-Dihydroxy-3-methylbutanoate. (R)-2,3-Dihydroxy-3-methylbutanoate + NADP+ <=> 3-Hydroxy-3-methyl-2-oxobutanoic acid + NADPH + H+ (R04440, EC 1.1.1.86). Catalysed by ketol-acid reductoisomerase: ilvC.
- Alternative to steps 2-3: (S)-2-Acetolactate => (R)-2,3-Dihydroxy-3-methylbutanoate. (R)-2,3-Dihydroxy-3-methylbutanoate + NADP+ <=> (S)-2-Acetolactate + NADPH + H+ (R04439, EC 1.1.1.86). Catalysed by ketol-acid reductoisomerase: ilvC.
Step 4: (R)-2,3-Dihydroxy-3-methylbutanoate => 3-Methyl-2-oxobutanoic acid. (R)-2,3-Dihydroxy-3-methylbutanoate <=> 3-Methyl-2-oxobutanoic acid + H2O (R04441, EC 4.2.1.9). Catalysed by dihydroxy-acid dehydratase: ilvD_1 (Pla110_24260), ilvD_2 (Pla110_39490).
Step 5: 3-Methyl-2-oxobutanoic acid => L-Valine. L-Valine + 2-Oxoglutarate <=> 3-Methyl-2-oxobutanoic acid + L-Glutamate (R01214, EC 2.6.1.42). Catalysed by branched-chain amino acid aminotransferase: ilvE_1 (Pla110_26500), ilvE_2 (Pla110_46100).
Step 6: New starting compound: 2-Oxobutanoate => (S)-2-Aceto-2-hydroxybutanoate. Pyruvate + 2-Oxobutanoate <=> (S)-2-Aceto-2-hydroxybutanoate + CO2 (R08648, EC 2.2.1.6). Catalysed by acetolactate synthase I/II/III large subunit: ilvB; acetolactate synthase I/III small subunit: ilvH.
Step 7: (S)-2-Aceto-2-hydroxybutanoate <=> (R)-3-Hydroxy-3-methyl-2-oxopentanoate (R05069, EC 1.1.1.86). Catalysed by ketol-acid reductoisomerase: ilvC.
Step 8: (R)-3-Hydroxy-3-methyl-2-oxopentanoate <=> (R)-2,3-Dihydroxy-3-methylpentanoate. (R)-2,3-Dihydroxy-3-methylpentanoate + NADP+ <=> (R)-3-Hydroxy-3-methyl-2-oxopentanoate + NADPH + H+ (R05068, EC 1.1.1.86). Catalysed by ketol-acid reductoisomerase: ilvC.
Step 9: (R)-2,3-Dihydroxy-3-methylpentanoate => (S)-3-Methyl-2-oxopentanoic acid. (R)-2,3-Dihydroxy-3-methylpentanoate <=> (S)-3-Methyl-2-oxopentanoic acid + H2O (R05070, EC 4.2.1.9). Catalysed by dihydroxy-acid dehydratase: ilvD_1, ilvD_2.
Step 10: (S)-3-Methyl-2-oxopentanoic acid => L-Isoleucine. L-Isoleucine + 2-Oxoglutarate <=> (S)-3-Methyl-2-oxopentanoic acid + L-Glutamate (R02199, EC 2.6.1.42). Catalysed by branched-chain amino acid aminotransferase: ilvE_1, ilvE_2.

Leucine biosynthesis, 2-oxoisovalerate => 2-oxoisocaproate (module M00432, complete in this genome):
Step 1: 3-Methyl-2-oxobutanoic acid + Acetyl-CoA => alpha-Isopropylmalate. alpha-Isopropylmalate + CoA <=> Acetyl-CoA + 3-Methyl-2-oxobutanoic acid + H2O (R01213, EC 2.3.3.13). Catalysed by 2-isopropylmalate synthase: leuA_1 (Pla110_20360), leuA_2 (Pla110_20910), leuA_3 (Pla110_40240), leuA_4 (Pla110_45270).
Step 2: alpha-Isopropylmalate <=> (2R,3S)-3-Isopropylmalate. alpha-Isopropylmalate <=> 2-Isopropylmaleate + H2O (R03968, EC 4.2.1.33). Catalysed by 3-isopropylmalate/(R)-2-methylmalate dehydratase large subunit: leuC (Pla110_00780); 3-isopropylmalate/(R)-2-methylmalate dehydratase small subunit: leuD (Pla110_00790). Then: (2R,3S)-3-Isopropylmalate <=> 2-Isopropylmaleate + H2O (R04001, EC 4.2.1.33). Catalysed by 3-isopropylmalate/(R)-2-methylmalate dehydratase large subunit: leuC; 3-isopropylmalate/(R)-2-methylmalate dehydratase small subunit: leuD.
Step 3: (2R,3S)-3-Isopropylmalate => 4-Methyl-2-oxopentanoate. (2R,3S)-3-Isopropylmalate + NAD+ <=> (2S)-2-Isopropyl-3-oxosuccinate + NADH + H+ (R04426, EC 1.1.1.85). Catalysed by 3-isopropylmalate dehydrogenase: leuB (Pla110_04620). Then: 4-Methyl-2-oxopentanoate + CO2 <=> (2S)-2-Isopropyl-3-oxosuccinate (R01652). Non-enzymatic.

Isoleucine biosynthesis, pyruvate => 2-oxobutanoate (module M00535, partly present):
Step 1: Pyruvate => (R)-2-Methylmalate. Reaction R07399.
Step 2: (R)-2-Methylmalate => 2-Methylmaleate. (R)-2-Methylmalate <=> 2-Methylmaleate + H2O (R03896, EC 4.2.1.35). Catalysed by 3-isopropylmalate/(R)-2-methylmalate dehydratase large subunit: leuC; 3-isopropylmalate/(R)-2-methylmalate dehydratase small subunit: leuD.
Step 3: 2-Methylmaleate => D-erythro-3-Methylmalate. 2-Methylmaleate + H2O <=> D-erythro-3-Methylmalate (R03898, EC 4.2.1.35). Catalysed by 3-isopropylmalate/(R)-2-methylmalate dehydratase large subunit: leuC; 3-isopropylmalate/(R)-2-methylmalate dehydratase small subunit: leuD.
Step 4: D-erythro-3-Methylmalate => 2-Oxobutanoate. 2-Oxobutanoate + CO2 + NADH + H+ <=> D-erythro-3-Methylmalate + NAD+ (R00994, EC 1.1.1.85). Catalysed by 3-isopropylmalate dehydrogenase: leuB.

Further reactions:
- L-Threonine => 2-Oxobutanoate. L-Threonine <=> 2-Oxobutanoate + Ammonia (R00996, EC 4.3.1.19). Catalysed by threonine dehydratase: ilvA (Pla110_19830).
- L-Leucine <=> 4-Methyl-2-oxopentanoate. L-Leucine + 2-Oxoglutarate <=> 4-Methyl-2-oxopentanoate + L-Glutamate (R01090, EC 2.6.1.42). Catalysed by branched-chain amino acid aminotransferase: ilvE_1, ilvE_2.

Modules complete in this genome:
- Valine/isoleucine biosynthesis, pyruvate => valine / 2-oxobutanoate => isoleucine (M00019)
- Isoleucine biosynthesis, threonine => 2-oxobutanoate => isoleucine (M00570)
- Leucine biosynthesis, 2-oxoisovalerate => 2-oxoisocaproate (M00432)
